Tetracycline biosynthesis in Burkholderia arboris
Subsystem of 488730.15 (emmamglass/ProbioticsAndWomensHealth), a genome-scale metabolic model of Burkholderia arboris. It holds 4 reactions and 3 genes.
The model file names no subsystems; reactions are grouped by the subsystem or pathway that their identifiers have in BiGG, VMH, KEGG or MetaCyc, so a group may be only a fragment of its pathway.
The model names genes by KEGG entries, such as ead:OV14_a0977. These are probably homologs, not this organism's own genes.

1. rxn07132 (rxn07132_c), EC 1.1.1.-
   18-Carbamoyl-3,5,7,9,11,13,15,17-octaoxo-octadecanoyl-[acp] + NADH + H+ <-> 18-Carbamoyl-9-hydroxy-3,5,7,11,13,15,17-octaoxo-octadecanoyl-[acp] + NAD  (cytosol)
   Genes: ead:OV14_a0977

2. 4-Keto-Anhydrotetracycline:Fadh2 Oxidoreductase (7-Halogenating) (rxn03756_c), EC 1.14.14.-
   2 4-Dedimethylamine-4-oxo-anhydro-7-Cl-tetracycline + 2 H2O <-> 2 4-Dedimethylamino-4-oxo-anhydrotetracycline + H2O2 + 2 Cl-  (cytosol)
   Genes: bpyr:ABD05_31830

3. anhydrochlortetracycline,NADPH:oxygen oxidoreductase (6-hydroxylating) (rxn16055_c), EC 1.14.13.38
   Anhydro-7-chlorotetracycline + NADPH + O2 + H+ -> 5a,11a-Dehydro-7-chlorotetracycline + H2O + NADP  (cytosol)
   Genes: ag:AAZ78342

4. anhydrotetracycline,NADPH:oxygen oxidoreductase (6-hydroxylating) (rxn02851_c), EC 1.14.13.38
   Anhydrotetracycline + NADPH + O2 + H+ -> 12-Dehydrotetracycline + H2O + NADP  (cytosol)
   Genes: ag:AAZ78342